Phosphotransferase system (PTS) - Agathobaculum sp. NTUH-O15-33
KEGG pathway agat02060
Organism: Agathobaculum sp. NTUH-O15-33 (Prokaryotes > Bacteria > Clostridia > Agathobaculum)
Projected from a reference pathway through KEGG orthologs, so not all of it need apply to this organism.
Class: Environmental Information Processing > Membrane transport

[Interactions and regulation (reference wiring, genes placed by orthology)]
  ptsP activates RWV98_01130 [ptsH]/RWV98_14285 [ptsH]/RWV98_17200 [ptsH] by phosphorylation.
  RWV98_01130 [ptsH]/RWV98_14285 [ptsH]/RWV98_17200 [ptsH] activates RWV98_15535 [ptsG], RWV98_12355 [scrA], RWV98_18550 [cmtB]/RWV98_18560 [mtlA], the complex of RWV98_17220 [srlE] + RWV98_17215 [srlB] + RWV98_17225 [srlA] and the complex of RWV98_15115 [gatB] + RWV98_15120 [gatC] + RWV98_15105 [gatA] by phosphorylation.
  RWV98_15535 [ptsG] is linked to D-Glucose 6-phosphate (relation type not given).
  RWV98_12355 [scrA] is linked to Sucrose 6-phosphate (relation type not given).
  The complex of RWV98_15115 [gatB] + RWV98_15120 [gatC] + RWV98_15105 [gatA] is linked to Galactitol 1-phosphate (relation type not given).
  The complex of RWV98_17220 [srlE] + RWV98_17215 [srlB] + RWV98_17225 [srlA] is linked to Sorbitol 6-phosphate (relation type not given).
  RWV98_18550 [cmtB]/RWV98_18560 [mtlA] is linked to D-Mannitol 1-phosphate (relation type not given).
  D-Glucose is linked to RWV98_15535 [ptsG] (relation type not given).
  pfkB/RWV98_01875 [fruK] is linked to beta-D-Fructose 1,6-bisphosphate (relation type not given).
  Sucrose is linked to RWV98_12355 [scrA] (relation type not given).
  D-Sorbitol is linked to the complex of RWV98_17220 [srlE] + RWV98_17215 [srlB] + RWV98_17225 [srlA] (relation type not given).
  Galactitol is linked to the complex of RWV98_15115 [gatB] + RWV98_15120 [gatC] + RWV98_15105 [gatA] (relation type not given).
  Mannitol is linked to RWV98_18550 [cmtB]/RWV98_18560 [mtlA] (relation type not given).

[Genes]
  RWV98_01875: 1-phosphofructokinase family hexose kinase [K00882; EC 2.7.1.56]
  pfkB (RWV98_18345): 1-phosphofructokinase [K00882; EC 2.7.1.56]
  RWV98_16795: alpha-glucoside-specific PTS transporter subunit IIBC [K02750; EC 2.7.1.208, 2.7.1.-]
  RWV98_15105: PTS sugar transporter subunit IIA [K02773; EC 2.7.1.200]
  RWV98_15115: PTS sugar transporter subunit IIB [K02774; EC 2.7.1.200]
  RWV98_15120: PTS transporter subunit IIC [K02775]
  RWV98_15535: PTS transporter subunit EIIC [K02779; EC 2.7.1.199]
  RWV98_17215: PTS glucitol/sorbitol transporter subunit IIA [K02781; EC 2.7.1.198]
  RWV98_17220: PTS glucitol/sorbitol transporter subunit IIB [K02782; EC 2.7.1.198]
  RWV98_17225: PTS glucitol/sorbitol transporter subunit IIC [K02783]
  RWV98_01130: HPr family phosphocarrier protein [K02784]
  RWV98_14285: HPr family phosphocarrier protein [K02784]
  RWV98_17200: HPr family phosphocarrier protein [K02784]
  RWV98_18550: PTS sugar transporter subunit IIA [K02798; EC 2.7.1.197]
  RWV98_18560: PTS mannitol transporter subunit IICB [K02800; EC 2.7.1.197]
  RWV98_12355: glucose PTS transporter subunit IIA [K02810; EC 2.7.1.211]
  ptsP (RWV98_09320): phosphoenolpyruvate--protein phosphotransferase [K08483; EC 2.7.3.9]
